A KEGG organism pathway
Organism: Paenibacillus polygoni (Prokaryotes > Bacteria > Bacilli > Paenibacillus)
Projected from a reference pathway through KEGG orthologs, so not all of it need apply to this organism.

[Reaction sequence 1 (genes listed for only part of it)]
1. Malonyl-[acyl-carrier protein] => Malonyl-[acp] methyl ester. Reaction R09543. No gene is listed for this step.
2. Malonyl-[acp] methyl ester => 3-Ketoglutaryl-[acp] methyl ester. Malonyl-[acp] methyl ester + Malonyl-[acyl-carrier protein] <=> 3-Ketoglutaryl-[acp] methyl ester + CO2 + Acyl-carrier protein (R10115, EC 2.3.1.179). Catalysed by 3-oxoacyl-[acyl-carrier-protein] synthase II: fabF (QPK24_08715).
3. 3-Ketoglutaryl-[acp] methyl ester => 3-Hydroxyglutaryl-[acp] methyl ester. 3-Ketoglutaryl-[acp] methyl ester + NADPH + H+ <=> 3-Hydroxyglutaryl-[acp] methyl ester + NADP+ (R10116, EC 1.1.1.100). Catalysed by 3-oxoacyl-[acyl-carrier protein] reductase: fabG (QPK24_08705), QPK24_09260, QPK24_19935.
4. 3-Hydroxyglutaryl-[acp] methyl ester => Enoylglutaryl-[acp] methyl ester. 3-Hydroxyglutaryl-[acp] methyl ester <=> Enoylglutaryl-[acp] methyl ester + H2O (R10117, EC 4.2.1.59). Catalysed by 3-hydroxyacyl-[acyl-carrier-protein] dehydratase: QPK24_11250, fabZ (QPK24_21800).
5. Enoylglutaryl-[acp] methyl ester => Glutaryl-[acp] methyl ester. Reaction R10118. No gene is listed for this step.
6. Glutaryl-[acp] methyl ester => 3-Ketopimeloyl-[acp] methyl ester. Glutaryl-[acp] methyl ester + Malonyl-[acyl-carrier protein] <=> 3-Ketopimeloyl-[acp] methyl ester + CO2 + Acyl-carrier protein (R10119, EC 2.3.1.179). Catalysed by 3-oxoacyl-[acyl-carrier-protein] synthase II: fabF.
7. 3-Ketopimeloyl-[acp] methyl ester => 3-Hydroxypimeloyl-[acp] methyl ester. 3-Ketopimeloyl-[acp] methyl ester + NADPH + H+ <=> 3-Hydroxypimeloyl-[acp] methyl ester + NADP+ (R10120, EC 1.1.1.100). Catalysed by 3-oxoacyl-[acyl-carrier protein] reductase: fabG, QPK24_09260, QPK24_19935.
8. 3-Hydroxypimeloyl-[acp] methyl ester => Enoylpimeloyl-[acp] methyl ester. 3-Hydroxypimeloyl-[acp] methyl ester <=> Enoylpimeloyl-[acp] methyl ester + H2O (R10121, EC 4.2.1.59). Catalysed by 3-hydroxyacyl-[acyl-carrier-protein] dehydratase: QPK24_11250, fabZ.
9. Enoylpimeloyl-[acp] methyl ester => Pimeloyl-[acyl-carrier protein] methyl ester. Reaction R10122. No gene is listed for this step.
10. Pimeloyl-[acyl-carrier protein] methyl ester => Pimeloyl-[acyl-carrier protein]. Reaction R09725. No gene is listed for this step.

[Further reactions]
  Biotin => Biotinyl-5'-AMP. ATP + Biotin <=> Diphosphate + Biotinyl-5'-AMP (R01074, EC 6.3.4.15). Catalysed by BirA family transcriptional regulator, biotin operon repressor / biotin---[acetyl-CoA-carboxylase] ligase: QPK24_16095.
  Biotinyl-5'-AMP => Holo-[carboxylase]. Biotinyl-5'-AMP + Apo-[carboxylase] <=> AMP + Holo-[carboxylase] (R05145, EC 6.3.4.15). Catalysed by BirA family transcriptional regulator, biotin operon repressor / biotin---[acetyl-CoA-carboxylase] ligase: QPK24_16095.

The pathway described above: Biotin metabolism - Paenibacillus polygoni
KEGG pathway ppog00780
Class: Metabolism > Metabolism of cofactors and vitamins
